chlorophyll cycle

Organism: Arabidopsis thaliana Ler
Source: LerCyc enzyme list, placed on PMN pathways by enzyme name (computationally predicted pathway/genome database)

Reactions in order:
1. chlorophyllide b + phytyl diphosphate + 2 H+ => chlorophyll b + diphosphate (EC 2.5.1.62; RXN-7674)
   no enzyme is linked to this step in the database
   follows step 7
2. chlorophyll b + NAD(P)H => 71-hydroxychlorophyll a + NAD(P)+ (EC 1.1.1.294; RXN-7678)
   enzyme: chlorophyll b reductase, encoded by GENE-AXX17_AT5G04350, GENE-AXX17_AT4G14960
3. 71-hydroxychlorophyll a + 2 reduced ferredoxin [iron-sulfur] cluster + 2 H+ => chlorophyll a + 2 oxidized ferredoxin [iron-sulfur] cluster + H2O (EC 1.17.7.2; RXN-7679)
   enzyme: 71-hydroxychlorophyll a reductase, encoded by GENE-AXX17_AT1G03930
4. chlorophyll a + diphosphate => chlorophyllide a + phytyl diphosphate + H+ (EC 2.5.1.62; RXN1F-66)
   enzyme: chlorophyll synthetase, encoded by GENE-AXX17_AT3G46190
5. chlorophyllide a + dioxygen + NADPH + H+ => 71-hydroxychlorophyllide a + H2O + NADP+ (EC 1.13.12.14; RXN-7676)
   enzyme: Chlorophyllide a oxygenase, encoded by GENE-AXX17_AT1G40320
6. 71-hydroxychlorophyllide a + dioxygen + NADPH + H+ => 71-dihydroxychlorophyllide a + H2O + NADP+ (EC 1.13.12.14; RXN-7677)
   enzyme: 71-hydroxychlorophyllide a monooxygenase, encoded by GENE-AXX17_AT1G40320
7. 71-dihydroxychlorophyllide a => chlorophyllide b + H2O (RXN-18400; spontaneous)

Genes (5): GENE-AXX17_AT5G04350, GENE-AXX17_AT4G14960, GENE-AXX17_AT1G03930, GENE-AXX17_AT3G46190, GENE-AXX17_AT1G40320

Identifier: PWY-5068
Synonyms: chlorophyll b biosynthesis
Pathway class: Chlorophyll a Biosynthesis
Linked pathways: chlorophyll a -> chlorophyll a degradation I; phytyl diphosphate -> phytyl diphosphate biosynthesis; chlorophyllide a -> 3,8-divinyl-chlorophyllide a biosynthesis I (aerobic, light-dependent)
Evidence in the reference record: computational
References: PMID 9770552

Summary (from the reference record of this pathway):
General Information: Chlorophyll a (Chla) and chlorophyll b (Chlb) are the light harvesting pigments that function to capture photons and transfer them to the reaction centers. Chla and Chlb share the same structure except for the side chain at C-7 which is a methyl group in Chla and a formyl group in Chlb. Whereas the biosynthesis of Chla has been widely reported (see chlorophyll a biosynthesis I and chlorophyll a biosynthesis II), that of Chlb has been more elusive. Although it has long been known that Chla appears before Chlb when chlorophyll synthesis begins, little was known of the formation of the formyl group of Chlb. The discovery of the chlorophyllide a oxidase (CAO) showed that this enzyme was sufficient for the transition of a- to b-type chlorophyll pigments [PMID 10758481, 10468639]. The subsequent reduction of Chlb, back to Chla (and its hydrolysis to chlorophyllide a) suggested the existence of a cyclic pathway for chlorophylls interconversion [PMID 8576141, 16228557].
